L-phenylalanine degradation in Macaca nemestrina

Class: Amino-acid degradation. Proteins placed by automatic annotation (unreviewed entries).

Sub-pathway: acetoacetate and fumarate from L-phenylalanine
Step 1 of 6: phenylalanine 4-monooxygenase (EC 1.14.16.1). Genes: ENSMNEG00000029880.1 (A0A2K6BHW6)
  (6R)-L-erythro-5,6,7,8-tetrahydrobiopterin + L-phenylalanine + O2 = (4aS,6R)-4a-hydroxy-L-erythro-5,6,7,8-tetrahydrobiopterin + L-tyrosine [RHEA:20273]
Step 2 of 6: tyrosine transaminase (EC 2.6.1.5); aromatic-amino-acid transaminase (EC 2.6.1.57). Genes: ENSMNEG00000013690.1 (A0A2K6AUW7)
  L-tyrosine + 2-oxoglutarate = 3-(4-hydroxyphenyl)pyruvate + L-glutamate [RHEA:15093]
Step 4 of 6: homogentisate 1,2-dioxygenase (EC 1.13.11.5). Genes: ENSMNEG00000035035.1 (A0A2K6CGJ3)
  homogentisate + O2 = 4-maleylacetoacetate + H(+) [RHEA:15449]
Step 5 of 6: maleylacetoacetate isomerase (EC 5.2.1.2). Genes: ENSMNEG00000033919.1 (A0A2K6C990)
  4-maleylacetoacetate = 4-fumarylacetoacetate [RHEA:14817]
Step 5 of 6: maleylacetoacetate isomerase (EC 5.2.1.2); glutathione transferase (EC 2.5.1.18). Genes: ENSMNEG00000033919.1 (A0A2K6C967)
  4-maleylacetoacetate = 4-fumarylacetoacetate [RHEA:14817]
  RX + glutathione = an S-substituted glutathione + a halide anion + H(+) [RHEA:16437]
Step 6 of 6: fumarylacetoacetase (EC 3.7.1.2). Genes: ENSMNEG00000039077.1 (A0A2K6D5T8)
  4-fumarylacetoacetate + H2O = acetoacetate + fumarate + H(+) [RHEA:10244]
